MapMan bin: DNA damage response > base excision repair (BER) > DNA ligase (LIG1)
Species: Chenopodium quinoa
Database: MapMan bin assignment (PLAZA 5.0)
Identifier: 14.5.5
Parent bin: DNA damage response > base excision repair (BER)

Genes assigned to this bin (2):
- AUR62014959
- LOC110730889 (DNA ligase 1-like)
